Pentose and glucuronate interconversion in Kouleothrix aurantiaca

Class: Carbohydrate metabolism. Proteins placed by automatic annotation (unreviewed entries).

Member: glucuronate isomerase (EC 5.3.1.12). Genes: SE17_07575 (A0A0P9DDF6)
  D-glucuronate = D-fructuronate [RHEA:13049]
Member: mannonate dehydratase (EC 4.2.1.8). Genes: SE17_13915 (A0A0P9DR61), SE17_11545 (A0A0P9F940)
  D-mannonate = 2-dehydro-3-deoxy-D-gluconate + H2O [RHEA:20097]
